Target: Mmp8
Organism: Mus musculus (translated from human by orthology)
Identifier: O70138
Protein name: Neutrophil collagenase

Regulation collected from pathway and interaction resources:
- Signalling regulators without a cited paper, each activates Mmp8: Efnb1 [Wang]